Organism: Candidatus Uabimicrobium amorphum. Proteins placed by automatic annotation (unreviewed entries).

Sub-pathway: FAD from FMN
Step 1 of 1: FAD synthase (EC 2.7.7.2); riboflavin kinase (EC 2.7.1.26). Genes: UABAM_03479 (A0A5S9F3W4)
  FMN + ATP + H(+) = FAD + diphosphate [RHEA:17237]
  riboflavin + ATP = FMN + ADP + H(+) [RHEA:14357]

Pathway: FAD biosynthesis (cofactor biosynthesis) in Candidatus Uabimicrobium amorphum.
